Molybdopterin biosynthesis in Methylocystis bryophila

Class: Cofactor biosynthesis. Proteins placed by automatic annotation (unreviewed entries).

Member: molybdopterin synthase (EC 2.8.1.12). Genes: B1812_10235 (A0A1W6MUV9)
  2 [molybdopterin-synthase sulfur-carrier protein]-C-terminal-Gly-aminoethanethioate + cyclic pyranopterin phosphate + H2O = molybdopterin + 2 [molybdopterin-synthase sulfur-carrier protein]-C-terminal Gly-Gly + 2 H(+) [RHEA:26333]
Member: molybdopterin adenylyltransferase (EC 2.7.7.75). Genes: B1812_08660 (A0A1W6MU58)
  molybdopterin + ATP + H(+) = adenylyl-molybdopterin + diphosphate [RHEA:31331]
Member: molybdopterin molybdotransferase (EC 2.10.1.1). Genes: B1812_05450 (A0A1W6N0N6)
  adenylyl-molybdopterin + molybdate = Mo-molybdopterin + AMP + H(+) [RHEA:35047]
Member: GTP 3',8-cyclase (EC 4.1.99.22). Genes: moaA (B1812_02020, A0A1W6N0G3)
  GTP + AH2 + S-adenosyl-L-methionine = (8S)-3',8-cyclo-7,8-dihydroguanosine 5'-triphosphate + 5'-deoxyadenosine + L-methionine + A + H(+) [RHEA:49576]
Member: cyclic pyranopterin monophosphate synthase (EC 4.6.1.17). Genes: moaC (B1812_05455, A0A1W6N0S0)
  (8S)-3',8-cyclo-7,8-dihydroguanosine 5'-triphosphate = cyclic pyranopterin phosphate + diphosphate [RHEA:49580]
